Endocytosis - Pandoraea commovens
KEGG pathway pcom04144
Organism: Pandoraea commovens (Prokaryotes > Bacteria > Betaproteobacteria > Pandoraea)
Derived from the reference map by orthology, which does not show that the pathway is active here.
Class: Cellular Processes > Transport and catabolism

Endocytosis is a mechanism for cells to remove ligands, nutrients, and plasma membrane (PM) proteins, and lipids from the cell surface, bringing them into the cell interior. Transmembrane proteins entering through clathrin-dependent endocytosis (CDE) have sequences in their cytoplasmic domains that bind to the APs (adaptor-related protein complexes) and enable their rapid removal from the PM. In addition to APs and clathrin, there are numerous accessory proteins including dynamin. Depending on the various proteins that enter the endosome membrane, these cargoes are sorted to distinct destinations. Some cargoes, such as nutrient receptors, are recycled back to the PM. Ubiquitylated membrane proteins, such as activated growth-factor receptors, are sorted into intraluminal vesicles and eventually end up in the lysosome lumen via multivesicular endosomes (MVEs). There are distinct mechanisms of clathrin-independent endocytosis (CIE) depending upon the cargo and the cell type.

Genes:
* NTU39_14750: VTT domain-containing protein [K01115; EC 3.1.4.4]
